Organism: Salvia bowleyana
Source: MapMan bin assignment (PLAZA 5.0)

Genes assigned to this bin (1):
- SalBow1G5017

MapMan bin: Protein biosynthesis > organelle machinery > plastidial ribosome > plastidial ribosome-associated proteins > ribosome biogenesis factor (CRASS)
Identifier: 17.7.2.3.3
Parent bin: Protein biosynthesis > organelle machinery > plastidial ribosome > plastidial ribosome-associated proteins
